Pathway: Pyruvate metabolism - Candidatus Nitrosotenuis cloacae
KEGG pathway tah00620
Organism: Candidatus Nitrosotenuis cloacae (Prokaryotes > Archaea > Nitrososphaerota > Nitrosotenuis)
Derived from the reference map by orthology, which does not show that the pathway is active here.
Class: Metabolism > Carbohydrate metabolism

## Reactions
* Pyruvate <=> Acetyl-CoA. 2 Reduced ferredoxin + Acetyl-CoA + CO2 + 2 H+ <=> 2 Oxidized ferredoxin + Pyruvate + CoA (R01196, EC 1.2.7.11). Catalysed by 2-oxoglutarate/2-oxoacid ferredoxin oxidoreductase subunit alpha: SU86_003975; 2-oxoglutarate/2-oxoacid ferredoxin oxidoreductase subunit beta: SU86_003970.
* Pyruvate <=> Phosphoenolpyruvate. ATP + Pyruvate + Orthophosphate <=> AMP + Phosphoenolpyruvate + Diphosphate (R00206, EC 2.7.9.1). Catalysed by pyruvate, orthophosphate dikinase: SU86_001315.
* Oxaloacetate <=> (S)-Malate. (S)-Malate + NAD+ <=> Oxaloacetate + NADH + H+ (R00342, EC 1.1.1.37). Catalysed by malate dehydrogenase: SU86_004260, SU86_004985.
* Acetyl phosphate => Acetate. Acetyl phosphate + H2O <=> Acetate + Orthophosphate (R00317, EC 3.6.1.7). Catalysed by acylphosphatase: SU86_006800.
* Acetate <=> Acetyl adenylate. ATP + Acetate <=> Diphosphate + Acetyl adenylate (R00316, EC 6.2.1.1). Catalysed by acetyl-CoA synthetase: SU86_002675.
* Acetyl adenylate <=> Acetyl-CoA. Acetyl adenylate + CoA <=> AMP + Acetyl-CoA (R00236, EC 6.2.1.1). Catalysed by acetyl-CoA synthetase: SU86_002675.
* Acetyl-CoA => Acetoacetyl-CoA. 2 Acetyl-CoA <=> CoA + Acetoacetyl-CoA (R00238, EC 2.3.1.9). Catalysed by acetyl-CoA C-acetyltransferase: SU86_005400, SU86_001935.
* (S)-Malate <=> Pyruvate. (S)-Malate + NAD+ <=> Pyruvate + CO2 + NADH + H+ (R00214, EC 1.1.1.38). Catalysed by malate dehydrogenase (oxaloacetate-decarboxylating): SU86_002465.
* Acetyl-CoA => alpha-Isopropylmalate. alpha-Isopropylmalate + CoA <=> Acetyl-CoA + 3-Methyl-2-oxobutanoic acid + H2O (R01213, EC 2.3.3.13). Catalysed by 2-isopropylmalate synthase: SU86_000845.
* Oxaloacetate <=> Phosphoenolpyruvate. ATP + Oxaloacetate <=> ADP + Phosphoenolpyruvate + CO2 (R00341, EC 4.1.1.49). Catalysed by phosphoenolpyruvate carboxykinase (ATP): SU86_004085.
* Ethanol <=> Acetaldehyde. Ethanol + NAD+ <=> Acetaldehyde + NADH + H+ (R00754, EC 1.1.1.1). Catalysed by alcohol dehydrogenase, propanol-preferring: SU86_003485, SU86_000205.
* (R)-S-Lactoylglutathione => (R)-Lactate. (R)-S-Lactoylglutathione + H2O <=> Glutathione + (R)-Lactate (R01736, EC 3.1.2.6). Catalysed by hydroxyacylglutathione hydrolase: SU86_004350.
* (R)-S-Lactoylglutathione <=> Methylglyoxal. (R)-S-Lactoylglutathione <=> Glutathione + Methylglyoxal (R02530, EC 4.4.1.5). Catalysed by lactoylglutathione lyase: SU86_001855.
